A KEGG organism pathway
Organism: Protobothrops mucrosquamatus (Taiwan habu) (Eukaryotes > Animals > Reptiles > Squamata)
Derived from the reference map by orthology, which does not show that the pathway is active here.

## Interactions and regulation (reference wiring, genes placed by orthology)
  DNASE2 indirectly inhibits DNA.
  DNA indirectly activates RIGI.
  DNA activates DDX41/107300484 [DDX41].
  SAMHD1 indirectly inhibits DNA.
  ADAR indirectly inhibits DNA.
  ZDHHC1 activates TBK1.
  TBK1 binds IRF3 and 107292762 [IRF7].
  107292762 [IRF7] induces expression of 107293819 [IFNA].
  IRF3 induces expression of 107293819 [IFNA].
  NFKB1/RELA induces expression of IL6.
  RIPK3 activates MLKL.
  RIPK1 activates IKBKG group (IKBKG, CHUK, IKBKB, 114923654 [IKBKA]) by phosphorylation.
  IKBKG group phosphorylates NFKBIB/NFKBIA.
  NFKBIB/NFKBIA dissociates from NFKB1/RELA.
  NFKB1/RELA induces expression of 107286466 [CCL4].
  107288559 [CASP1] activates IL1B and 107284513 [IL18].
  CASP3/CASP7/107286243 [CASP7] activates GSDME.

## Genes
  DNASE2 (107285126): deoxyribonuclease-2-alpha [K01158; EC 3.1.22.1]
  107288559: caspase-1 [K01370; EC 3.4.22.36]
  CASP3 (107302670): caspase-3 [K02187; EC 3.4.22.56]
  FADD (107287485): FAS-associated death domain protein [K02373]
  NFKB1 (107299002): nuclear factor NF-kappa-B p105 subunit [K02580]
  NFKBIB (107297300): NF-kappa-B inhibitor beta [K02581]
  RIPK1 (107285792): receptor-interacting serine/threonine-protein kinase 1 [K02861; EC 2.7.11.1]
  POLR2K (107285231): DNA-directed RNA polymerases I, II, and III subunit RPABC4 [K03009]
  POLR2E (107282243): DNA-directed RNA polymerases I, II, and III subunit RPABC1 [K03013]
  POLR2F (107288624): DNA-directed RNA polymerases I, II, and III subunit RPABC2 [K03014]
  POLR2H (107298410): DNA-directed RNA polymerases I, II, and III subunit RPABC3 [K03016]
  POLR3A (107297399): DNA-directed RNA polymerase III subunit RPC1 [K03018; EC 2.7.7.6]
  107301301: DNA-directed RNA polymerase III subunit RPC1 [K03018; EC 2.7.7.6]
  POLR3K (107283973): DNA-directed RNA polymerase III subunit RPC11 [K03019]
  107293164: DNA-directed RNA polymerases I and III subunit RPAC2 [K03020]
  POLR3B (107289579): DNA-directed RNA polymerase III subunit RPC2 [K03021; EC 2.7.7.6]
  POLR3H (107291872): DNA-directed RNA polymerase III subunit RPC8 [K03022]
  POLR3C (107288085): DNA-directed RNA polymerase III subunit RPC3 [K03023]
  POLR3GL (107295518): DNA-directed RNA polymerase III subunit RPC7 [K03024]
  POLR3F (107288769): DNA-directed RNA polymerase III subunit RPC6 [K03025]
  POLR1C (107289316): DNA-directed RNA polymerases I and III subunit RPAC1 [K03027]
  107286243: caspase-3 [K04397; EC 3.4.22.60]
  CASP7 (107291550): caspase-7 [K04397; EC 3.4.22.60]
  CHUK (107291445): inhibitor of nuclear factor kappa-B kinase subunit alpha [K04467; EC 2.7.11.10]
  114923654: inhibitor of nuclear factor kappa-B kinase subunit alpha [K04467; EC 2.7.11.10]
  IL1B (107283245): interleukin-1 beta [K04519]
  NFKBIA (107290218): NF-kappa-B inhibitor alpha [K04734]
  RELA (107297118): transcription factor p65 [K04735]
  IL6 (107282781): interleukin-6 [K05405]
  TBK1 (107291767): serine/threonine-protein kinase TBK1 [K05410; EC 2.7.11.10]
  IRF3 (107282419): interferon regulatory factor 3 [K05411]
  107293819: interferon alpha [K05414]
  107284513: interleukin 18 [K05482]
  IKBKB (107287960): inhibitor of nuclear factor kappa-B kinase subunit beta [K07209; EC 2.7.11.10]
  IKBKG (107284206): NF-kappa-B essential modulator [K07210]
  RIPK3 (107286631): receptor-interacting serine/threonine-protein kinase 3 [K08847; EC 2.7.11.1]
  MLKL (107287365): mixed lineage kinase domain-like [K08849; EC 2.7.11.1]
  107292762: uncharacterized protein LOC107292762 [K09447]
  RIGI (107296930): probable ATP-dependent RNA helicase DDX58 [K12646; EC 5.6.2.6]
  107296291: apoptosis-associated speck-like protein containing a CARD [K12799]
  107286466: C-C motif chemokine 4 [K12964]
  ADAR (107285169): double-stranded RNA-specific adenosine deaminase [K12968; EC 3.5.4.37]
  DDX41 (107291406): ATP-dependent RNA helicase DDX41 [K13116; EC 5.6.2.7]
  107300484: ATP-dependent RNA helicase DDX41 [K13116; EC 5.6.2.7]
  POLR3E (107292099): DNA-directed RNA polymerase III subunit RPC5 [K14721]
  G3BP1 (107293203): Ras GTPase-activating protein-binding protein 1 [K17265; EC 5.6.2.5, 5.6.2.3]
  ZDHHC1 (107288883): palmitoyltransferase ZDHHC1/11 [K20027; EC 2.3.1.225]
  GSDME (107282763): gasdermin-E [K22146]
  SAMHD1 (107285578): deoxynucleoside triphosphate triphosphohydrolase SAMHD1 [K22544; EC 3.1.5.-]

This pathway is Cytosolic DNA-sensing pathway - Protobothrops mucrosquamatus (Taiwan habu).
KEGG pathway pmur04623
Class: Organismal Systems > Immune system
